A KEGG organism pathway
Organism: Papio anubis (olive baboon) (Eukaryotes > Animals > Mammals > Primates)
The steps and any description are KEGG's general ones. This genome's genes are matched to them by orthology.

[Genes]
  ATP4A (101008375): potassium-transporting ATPase alpha chain 1 isoform X1 [K01542; EC 7.2.2.19]
  ATP4B (100998598): potassium-transporting ATPase subunit beta [K01543; EC 7.2.2.19]
  ATP6V1A (101007030): V-type proton ATPase catalytic subunit A [K02145; EC 7.1.2.2]
  ATP6V0D2 (100997943): V-type proton ATPase subunit d 2 isoform X1 [K02146]
  ATP6V0D1 (101014644): V-type proton ATPase subunit d 1 isoform X1 [K02146]
  ATP6V1B1 (100997623): V-type proton ATPase subunit B, kidney isoform isoform X1 [K02147]
  ATP6V1B2 (101016078): V-type proton ATPase subunit B, brain isoform [K02147]
  ATP6V1C1 (101000859): V-type proton ATPase subunit C 1 [K02148]
  ATP6V1C2 (101006580): V-type proton ATPase subunit C 2 isoform X1 [K02148]
  101024001: V-type H+-transporting ATPase subunit D [K02149]
  ATP6V1D (101025037): V-type proton ATPase subunit D [K02149]
  ATP6V1E1 (101010034): V-type proton ATPase subunit E 1 [K02150]
  ATP6V1E2 (101023443): V-type proton ATPase subunit E 2 [K02150]
  ATP6V1F (101024652): V-type proton ATPase subunit F isoform X1 [K02151]
  ATP6V1G3 (101004961): V-type proton ATPase subunit G 3 [K02152]
  ATP6V1G1 (101016141): V-type proton ATPase subunit G 1 [K02152]
  ATP6V0E1 (101000139): V-type proton ATPase subunit e 1 [K02153]
  101008111: V-type proton ATPase subunit e 2 [K02153]
  116272145: V-type proton ATPase subunit e 1 [K02153]
  ATP6V0A1 (101001513): V-type proton ATPase 116 kDa subunit a isoform X4 [K02154]
  TCIRG1 (101002176): LOW QUALITY PROTEIN: V-type proton ATPase 116 kDa subunit a [K02154]
  ATP6V0A4 (101009497): V-type proton ATPase 116 kDa subunit a [K02154]
  ATP6V0A2 (101014564): V-type proton ATPase 116 kDa subunit a isoform X1 [K02154]
  ATP6V0C (101004324): V-type proton ATPase 16 kDa proteolipid subunit [K02155]
  103883684: V-type proton ATPase 16 kDa proteolipid subunit-like [K02155]
  108582506: LOW QUALITY PROTEIN: V-type proton ATPase 16 kDa proteolipid subunit 2-like [K02155]
  101015980: chloride channel protein ClC-Kb [K05018]
  116274214: chloride channel protein ClC-Kb-like [K05018]
  SLC4A1 (101013560): solute carrier family 4 (anion exchanger), member 1 [K06573]
  SLC12A7 (101023729): solute carrier family 12 (potassium/chloride transporter), member 7 [K13627]
  CA2 (101026583): carbonic anhydrase 2 [K18245; EC 4.2.1.1]

Name of this pathway: Collecting duct acid secretion - Papio anubis (olive baboon)
KEGG pathway panu04966
Class: Organismal Systems > Excretory system
